Galactose metabolism in Aspergillus campestris IBT 28561

Class: Carbohydrate metabolism. Proteins placed by automatic annotation (unreviewed entries).

Member: UDP-glucose--hexose-1-phosphate uridylyltransferase (EC 2.7.7.12). Genes: P168DRAFT_131422 (A0A2I1D7J0)
  alpha-D-galactose 1-phosphate + UDP-alpha-D-glucose = alpha-D-glucose 1-phosphate + UDP-alpha-D-galactose [RHEA:13989]
Member: UDP-glucose 4-epimerase (EC 5.1.3.2). Genes: P168DRAFT_270255 (A0A2I1D1K2)
  UDP-alpha-D-glucose = UDP-alpha-D-galactose [RHEA:22168]
